Organism: Providencia rustigianii DSM 4541
Category: Metabolite Pathway / Metabolic
Propagated by homology from SMP0000845

## Compounds and other labels in the diagram
Adenosine diphosphate; Adenosine triphosphate; aldehydo-D-allose 6-phosphate; D-allopyranose; D-allulose 6-phosphate; Hydrogen Ion; Phosphate; Protein; Water; β-D-fructofuranose 6-phosphate

## Description
D-allose can be used as source of carbon for E.coli. D-allose is imported into E.coli by D-allose ABC transporter without phosphorylation. Allose-6-phosphate isomerase and allulose-6-phosphate 3-epimerase catalyze the remaining reactions resulting in D-allulose 6 phosphate and Beta-D-fructofuranose 6-phosphate respectively. Once Beta D fructofuranose 6-phosphate is synthesized, it can be used in the glycolysis and pyruvatedehydrogenase pathway.

Pathway: D-Allulose Degradation (SMP0344476)